Trehalose biosynthesis in Erwinia typographi

Class: Glycan biosynthesis. Proteins placed by automatic annotation (unreviewed entries).

Member: alpha,alpha-trehalose-phosphate synthase (UDP-forming) (EC 2.4.1.15). Genes: NG99_17795 (A0A0A3YUP6)
  D-glucose 6-phosphate + UDP-alpha-D-glucose = alpha,alpha-trehalose 6-phosphate + UDP + H(+) [RHEA:18889]
Member: trehalose-phosphatase (EC 3.1.3.12). Genes: NG99_17790 (A0A0A3YYV5)
  alpha,alpha-trehalose 6-phosphate + H2O = alpha,alpha-trehalose + phosphate [RHEA:23420]
